Organism: Cenarchaeum symbiosum A, genome GCA_000200715.1 (Nitrososphaerota); 1 of 14 orthologous groups of one pathway present.

- ArlJ, Archaellum membrane component ArlJ/FlaJ (COG1955): CENSYa_0694 (ABK77327.1, 616 aa)
Not found in this genome: ArlA (COG1681), ArlH (COG2874), ArlD (COG3351), ArlC (COG3352), ArlF (COG3353), ArlG (COG3354), AbfR1 (COG3355), ArnR (COG4742), ArlK (COG6082), ArlX (COG6090), CheF (COG2469), EarA (COG3373), TbsP (COG6084)

Pathway or system: Archaella.
